Carbohydrate-active enzymes of one genome, by CAZy family (locus or protein name [GenBank protein]).
Glycoside Hydrolases (GH) in 48 proteins; GlycosylTransferases (GT) in 72 proteins; Polysaccharide Lyases (PL) in 2 proteins; Carbohydrate Esterases (CE) in 6 proteins; Carbohydrate-Binding Modules (CBM) in 5 proteins

GH1 (1): XH92_11125 [QOZ32182.1]
GH3 (3): XH92_15960 [QOZ32978.1]; XH92_25015 [QOZ34520.1]; XH92_02440 [QOZ30717.1]
GH5 (3): XH92_10860 [QOZ32133.1]; XH92_06840 [QOZ31471.1]; XH92_14815 [QOZ32810.1]
GH12 (1): XH92_35475 [QOZ38342.1]
GH13 (5): XH92_12530 (TreS) [QOZ32422.1]; XH92_12510 (TreY) [QOZ32418.1]; XH92_12535 [QOZ32423.1]; XH92_42740 [QOZ37448.1]; XH92_42735 [QOZ37447.1]
GH15 (1): XH92_12545 [QOZ32425.1]
GH17 (2): XH92_39015 [QOZ38433.1]; XH92_24405 [QOZ34414.1]
GH17+GT2 (1): XH92_24415 [QOZ34415.1]
GH18 (1): XH92_35675 [QOZ36334.1]
GH23 (9): XH92_19550 [QOZ33591.1]; XH92_21790 [QOZ33968.1]; XH92_34290 [QOZ36136.1]; XH92_23500 [QOZ34264.1]; XH92_22145 [QOZ38052.1]; XH92_41055 [QOZ37156.1]; XH92_33395 [QOZ35978.1]; XH92_14590 [QOZ37867.1]; XH92_39950 [QOZ36971.1]
GH28 (1): XH92_35425 (fragment) [QOZ38339.1]
GH39 (1): XH92_30090 [QOZ35409.1]
GH77 (1): XH92_12540 (MalQ) [QOZ32424.1]
GH79 (1): XH92_32665 [QOZ35863.1]
GH102 (1): XH92_01000 [QOZ37543.1]
GH103 (7): XH92_19905 [QOZ33650.1]; XH92_24865 [QOZ34492.1]; XH92_25310 [QOZ34570.1]; XH92_10015 [QOZ31990.1]; XH92_10480 [QOZ32068.1]; XH92_05275 [QOZ31205.1]; XH92_07760 [QOZ31630.1]
GH176 (1): XH92_31950 [QOZ35734.1]
GH186 (1): XH92_29810 [QOZ38214.1]
GHnc (3): XH92_36580 [QOZ38369.1]; XH92_13060 [QOZ32512.1]; XH92_14140 [QOZ32702.1]
GT2 (13): N-acetylglucosaminyltransferase, partial (NodC) (fragment) [AGK26288.1]; XH92_14155 [QOZ32704.1]; XH92_29805 [QOZ35361.1]; XH92_07075 [QOZ31508.1]; XH92_35300 (NodC) [QOZ36286.1]; XH92_30035 [QOZ35399.1]; XH92_23645 [QOZ34287.1]; XH92_29985 [QOZ35390.1]; XH92_42625 [QOZ37429.1]; XH92_29990 [QOZ35391.1]; XH92_14135 [QOZ32701.1]; XH92_18830 [QOZ33472.1]; XH92_14160 [QOZ32705.1]
GT4 (23): XH92_25555 [QOZ34614.1]; XH92_30095 [QOZ35410.1]; XH92_16370 [QOZ33049.1]; XH92_25565 [QOZ38120.1]; XH92_16465 [QOZ33067.1]; XH92_30075 [QOZ35406.1]; XH92_30130 [QOZ35417.1]; XH92_28565 [QOZ35139.1]; XH92_15070 [QOZ32840.1]; XH92_31960 [QOZ35736.1]; XH92_28530 [QOZ35132.1]; XH92_22560 [QOZ34096.1]; XH92_16855 [QOZ33134.1]; XH92_29975 [QOZ38218.1]; XH92_28575 [QOZ35141.1]; XH92_16735 [QOZ33110.1]; XH92_13145 [QOZ32527.1]; XH92_10820 [QOZ32125.1]; XH92_28595 [QOZ35145.1]; XH92_16455 [QOZ33065.1]; XH92_16350 [QOZ33045.1]; XH92_02410 [QOZ30711.1]; XH92_28520 [QOZ35130.1]
GT5 (2): XH92_33955 [QOZ36075.1]; XH92_31925 [QOZ38261.1]
GT9 (1): XH92_16740 (WaaF) [QOZ33111.1]
GT19 (1): XH92_23195 (LpxB) [QOZ34210.1]
GT20 (2): XH92_02795 [QOZ30780.1]; XH92_35640 [QOZ36330.1]
GT22 (1): XH92_04190 [QOZ31017.1]
GT23 (1): XH92_35270 [QOZ36281.1]
GT26 (1): XH92_10850 [QOZ32131.1]
GT28 (1): XH92_13405 (MurG) [QOZ32572.1]
GT30 (1): XH92_07130 [QOZ31518.1]
GT32 (1): XH92_01885 [QOZ30618.1]
GT35 (1): XH92_40680 [QOZ37094.1]
GT39 (1): XH92_09865 [QOZ31964.1]
GT41 (1): XH92_39430 [QOZ36882.1]
GT51 (6): XH92_25600 [QOZ34622.1]; XH92_30305 [QOZ35447.1]; XH92_27515 [QOZ34966.1]; XH92_42690 [QOZ37439.1]; XH92_23630 (PbpC) [QOZ34284.1]; XH92_42410 [QOZ38512.1]
GT112 (2): XH92_38535 [QOZ38414.1]; XH92_28640 [QOZ35153.1]
GT119 (1): XH92_13400 (FtsW) [QOZ32571.1]
GT121 (2): XH92_16755 [QOZ33114.1]; XH92_25570 [QOZ34616.1]
GTnc (9): XH92_16450 [QOZ33064.1]; XH92_10340 [QOZ32044.1]; XH92_14120 [QOZ32698.1]; XH92_30025 [QOZ35397.1]; XH92_16445 [QOZ33063.1]; XH92_16460 [QOZ33066.1]; XH92_16360 [QOZ33047.1]; XH92_16765 [QOZ33116.1]; XH92_01475 [QOZ30547.1]
PL5 (1): XH92_40985 [QOZ37146.1]
PL12 (1): XH92_30080 [QOZ35407.1]
CE4 (4): XH92_35305 (NodB) [QOZ36287.1]; XH92_01490 [QOZ30549.1]; XH92_21520 [QOZ33921.1]; XH92_32570 (PuuE) [QOZ35846.1]
CE8 (1): XH92_35420 [QOZ36300.1]
CE11 (1): XH92_13450 [QOZ32578.1]
CBM48+GH13 (4): XH92_40870 (GlgX) [QOZ37125.1]; XH92_12515 (TreZ) [QOZ32419.1]; XH92_12520 (GlgX) [QOZ32420.1]; XH92_12525 [QOZ32421.1]
CBM50+CBM50 (1): XH92_24955 [QOZ34510.1]

This is Bradyrhizobium sp. CCBAU 53421.